Lipoprotein biosynthesis (diacylglyceryl transfer) in Pseudomonas eucalypticola

Class: Protein modification. Proteins placed by automatic annotation (unreviewed entries).

Member: phosphatidylglycerol--prolipoprotein diacylglyceryl transferase (EC 2.5.1.145). Genes: lgt (HWQ56_27560, A0A7D5DBB4)
  L-cysteinyl-[prolipoprotein] + a 1,2-diacyl-sn-glycero-3-phospho-(1'-sn-glycerol) = an S-1,2-diacyl-sn-glyceryl-L-cysteinyl-[prolipoprotein] + sn-glycerol 1-phosphate + H(+) [RHEA:56712]
